A KEGG organism pathway
Organism: Deinococcus rubellus (Prokaryotes > Bacteria > Deinococcota > Deinococcus)
Genes are placed on KEGG's reference pathway by orthology. The organism may not use every step.

Reactions
L-Tryptophan => L-Formylkynurenine. L-Tryptophan + Oxygen <=> L-Formylkynurenine (R00678, EC 1.13.11.11). Catalysed by tryptophan 2,3-dioxygenase: kynA (N0D28_04410).
L-Formylkynurenine => L-Kynurenine. L-Formylkynurenine + H2O <=> Formate + L-Kynurenine (R01959, EC 3.5.1.9). Catalysed by arylformamidase: N0D28_07680.
3-Hydroxy-L-kynurenine => 3-Hydroxyanthranilate. 3-Hydroxy-L-kynurenine + H2O <=> 3-Hydroxyanthranilate + L-Alanine (R02668, EC 3.7.1.3). Catalysed by kynureninase: kynU (N0D28_07685).
3-Hydroxyanthranilate => Cinnavalininate. 2 3-Hydroxyanthranilate + 4 Oxygen <=> Cinnavalininate + 2 Superoxide + 2 Hydrogen peroxide + 2 H+ (R02670, EC 1.11.1.6). Catalysed by catalase: N0D28_14750.
(Indol-3-yl)acetamide => Indole-3-acetate. (Indol-3-yl)acetamide + H2O <=> Indole-3-acetate + Ammonia (R03096, EC 3.5.1.4). Catalysed by amidase: N0D28_04465, N0D28_07660.
3-Indoleacetonitrile => Indole-3-acetate. 3-Indoleacetonitrile + 2 H2O <=> Indole-3-acetate + Ammonia (R03093, EC 3.5.5.1). Catalysed by nitrilase: N0D28_10455.
L-Formylkynurenine => Formylanthranilate. L-Formylkynurenine + H2O <=> Formylanthranilate + L-Alanine (R03936, EC 3.7.1.3). Catalysed by kynureninase: kynU.
Formylanthranilate => Anthranilate. Formylanthranilate + H2O <=> Formate + Anthranilate (R00988, EC 3.5.1.9). Catalysed by arylformamidase: N0D28_07680.
L-Kynurenine => Anthranilate. L-Kynurenine + H2O <=> Anthranilate + L-Alanine (R00987, EC 3.7.1.3). Catalysed by kynureninase: kynU.
2-Oxoadipate => Glutaryl-CoA. 2-Oxoadipate + CoA + NAD+ <=> Glutaryl-CoA + CO2 + NADH + H+ (R01933, EC 1.2.1.-). Catalysed by dihydrolipoyl dehydrogenase: lpdA (N0D28_00310), lpdA (N0D28_04905); 2-oxoglutarate dehydrogenase E2 component (dihydrolipoamide succinyltransferase): odhB (N0D28_04490).
Glutaryl-CoA => Crotonoyl-CoA. Glutaryl-CoA + Electron-transferring flavoprotein <=> Crotonoyl-CoA + Reduced electron-transferring flavoprotein + CO2 (R02488, EC 1.3.8.6). Catalysed by glutaryl-CoA dehydrogenase: N0D28_11335.
5-Hydroxy-N-formylkynurenine => 5-Hydroxykynurenine. 5-Hydroxy-N-formylkynurenine + H2O <=> 5-Hydroxykynurenine + Formate (R04911, EC 3.5.1.9). Catalysed by arylformamidase: N0D28_07680.

This pathway is Tryptophan metabolism - Deinococcus rubellus.
KEGG pathway drb00380
Class: Metabolism > Amino acid metabolism
